AGORA2 Victivallis vadensis DSM 14823: Pyruvate metabolism
Organism: Victivallis vadensis DSM 14823
15 reactions and 26 genes.

- Aminoacetaldehyde + H2O + NAD+ <=> Glycine + 2 H+ + NADH in the cytosol. aldehyde dehydrogenase (aminoacetaldehyde, nad[c]) (EC 1.2.1.3), encoded by Victivallis_vadensis_DSM_14823__.RAST.CDS.1781. MetaNetX MNXR27865.
- Acetaldehyde + CoA + NAD+ <=> Acetyl-CoA + H+ + NADH in the cytosol. acetaldehyde dehydrogenase (acetylating) (EC 1.2.1.10), encoded by Victivallis_vadensis_DSM_14823__.RAST.CDS.3043. MetaNetX MNXR353.
- Acetyl-CoA + Carboxybiotin-carboxyl-carrier protein => Holocarboxylase (biotin covalent bound to Lys residue of apoC) + Malonyl-CoA in the cytosol. Acetyl-CoA:carbon-dioxide ligase (ADP-forming) (EC 6.4.1.2), encoded by Victivallis_vadensis_DSM_14823__.RAST.CDS.310 and Victivallis_vadensis_DSM_14823__.RAST.CDS.1058. MetaNetX MNXR48676.
- Acetyl-CoA + CO2 + Reduced ferredoxin <=> CoA + Oxidized ferredoxin + H+ + Pyruvate in the cytosol. Pyruvate-flavodoxin oxidoreductase (EC 1.2.7.-) (EC 1.2.7.1), encoded by Victivallis_vadensis_DSM_14823__.RAST.CDS.381. MetaNetX MNXR84837.
- D-lactate + NAD+ <=> H+ + NADH + Pyruvate in the cytosol. D-Lactate Dehydrogenase (EC 1.1.1.28), encoded by Victivallis_vadensis_DSM_14823__.RAST.CDS.4114. Rhea 16372; KEGG R00704; MetaNetX MNXR101037.
- CoA + Pyruvate => Acetyl-CoA + Formate in the cytosol. pyruvate formate lyase (EC 2.3.1.54), encoded by (Victivallis_vadensis_DSM_14823__.RAST.CDS.1020 or Victivallis_vadensis_DSM_14823__.RAST.CDS.3976 or Victivallis_vadensis_DSM_14823__.RAST.CDS.1638 or Victivallis_vadensis_DSM_14823__.RAST.CDS.1471 or Victivallis_vadensis_DSM_14823__.RAST.CDS.2468) or (Victivallis_vadensis_DSM_14823__.RAST.CDS.3975 or Victivallis_vadensis_DSM_14823__.RAST.CDS.1021 or Victivallis_vadensis_DSM_14823__.RAST.CDS.2467 or Victivallis_vadensis_DSM_14823__.RAST.CDS.4005 or Victivallis_vadensis_DSM_14823__.RAST.CDS.1470 or Victivallis_vadensis_DSM_14823__.RAST.CDS.1640). MetaNetX MNXR4175.
- Acetyl-CoA + phosphate <=> Acetyl phosphate + CoA in the cytosol. phosphotransacetylase (EC 2.3.1.8), encoded by Victivallis_vadensis_DSM_14823__.RAST.CDS.3301. MetaNetX MNXR4502.
- Acetate + ATP <=> Acetyl phosphate + ADP in the cytosol. acetate kinase (EC 2.7.2.1), encoded by Victivallis_vadensis_DSM_14823__.RAST.CDS.3302. MetaNetX MNXR390.
- Formate + H+ => CO2 + Hydrogen in the cytosol. Formate-hydrogen lyase (EC 1.2.1.2, 1.12.1.2), no gene assigned. MetaNetX MNXR68996.
- D-Glyceraldehyde + H+ + NADH <=> Glycerol + NAD+ in the cytosol. alcohol dehydrogenase (glycerol) (EC 1.1.1.1), encoded by Victivallis_vadensis_DSM_14823__.RAST.CDS.842 or Victivallis_vadensis_DSM_14823__.RAST.CDS.3506 or Victivallis_vadensis_DSM_14823__.RAST.CDS.3528 or Victivallis_vadensis_DSM_14823__.RAST.CDS.3043. MetaNetX MNXR68334.
- L-malate + NADP+ => CO2 + NADPH + Pyruvate in the cytosol. Malic Enzyme (NADP) (EC 1.1.1.40), encoded by Victivallis_vadensis_DSM_14823__.RAST.CDS.2327. Rhea 18256; KEGG R00216; MetaNetX MNXR101443.
- 2 Ferricytochrome c + D-lactate => 2 Ferrocytochrome C + 2 H+ + Pyruvate in the cytosol. D-Lactate dehydrogenase irreversible (EC 1.1.2.4, 1.1.2.5), encoded by Victivallis_vadensis_DSM_14823__.RAST.CDS.4114. MetaNetX MNXR68632.
- H2O + (R)-S-lactoylglutathionate(1-) => Reduced glutathione + H+ + D-lactate in the cytosol. Hydroxyacylglutathione Hydrolase (EC 3.1.2.6), encoded by Victivallis_vadensis_DSM_14823__.RAST.CDS.1666 or Victivallis_vadensis_DSM_14823__.RAST.CDS.3359. Rhea 25248; KEGG R01736; MetaNetX MNXR100353.
- Reduced glutathione + methylglyoxal => (R)-S-lactoylglutathionate(1-) in the cytosol. Lactoylglutathione Lyase (EC 4.4.1.5), encoded by Victivallis_vadensis_DSM_14823__.RAST.CDS.2283. Rhea 19072; KEGG R02530; MetaNetX MNXR100355.
- D-lactate + Ubiquinone-8 => Pyruvate + Ubiquinol-8 in the cytosol. D-lactate dehydrogenase (EC 1.1.2.4), encoded by Victivallis_vadensis_DSM_14823__.RAST.CDS.4114. MetaNetX MNXR69308.

Genes: Victivallis_vadensis_DSM_14823__.RAST.CDS.1781, Victivallis_vadensis_DSM_14823__.RAST.CDS.3043, Victivallis_vadensis_DSM_14823__.RAST.CDS.310, Victivallis_vadensis_DSM_14823__.RAST.CDS.1058, Victivallis_vadensis_DSM_14823__.RAST.CDS.3302, Victivallis_vadensis_DSM_14823__.RAST.CDS.842, Victivallis_vadensis_DSM_14823__.RAST.CDS.3506, Victivallis_vadensis_DSM_14823__.RAST.CDS.3528, Victivallis_vadensis_DSM_14823__.RAST.CDS.4114, Victivallis_vadensis_DSM_14823__.RAST.CDS.1666, Victivallis_vadensis_DSM_14823__.RAST.CDS.3359, Victivallis_vadensis_DSM_14823__.RAST.CDS.2283, Victivallis_vadensis_DSM_14823__.RAST.CDS.2327, Victivallis_vadensis_DSM_14823__.RAST.CDS.1020, Victivallis_vadensis_DSM_14823__.RAST.CDS.3976, Victivallis_vadensis_DSM_14823__.RAST.CDS.1638, Victivallis_vadensis_DSM_14823__.RAST.CDS.1471, Victivallis_vadensis_DSM_14823__.RAST.CDS.2468, Victivallis_vadensis_DSM_14823__.RAST.CDS.3975, Victivallis_vadensis_DSM_14823__.RAST.CDS.1021, Victivallis_vadensis_DSM_14823__.RAST.CDS.2467, Victivallis_vadensis_DSM_14823__.RAST.CDS.4005, Victivallis_vadensis_DSM_14823__.RAST.CDS.1470, Victivallis_vadensis_DSM_14823__.RAST.CDS.1640, Victivallis_vadensis_DSM_14823__.RAST.CDS.381, Victivallis_vadensis_DSM_14823__.RAST.CDS.3301